# Fructose and mannose metabolism - Pendulispora albinea
KEGG pathway palj00051
Organism: Pendulispora albinea (Prokaryotes > Bacteria > Myxococcota > Pendulispora)
Projected from a reference pathway through KEGG orthologs, so not all of it need apply to this organism.
Only part of this genome's gene assignments is listed here.
Class: Metabolism > Carbohydrate metabolism

## Reactions
GDP-mannose => GDP-4-dehydro-6-deoxy-D-mannose. GDP-mannose <=> GDP-4-dehydro-6-deoxy-D-mannose + H2O (R00888, EC 4.2.1.47). Catalysed by GDPmannose 4,6-dehydratase: gmd (LZC94_28020).
D-Fructose => D-Fructose 6-phosphate. ATP + D-Fructose <=> ADP + D-Fructose 6-phosphate (R00760, EC 2.7.1.4). Catalysed by fructokinase: LZC94_22110.
D-Fructose 6-phosphate => D-Fructose 1,6-bisphosphate. ATP + D-Fructose 6-phosphate <=> ADP + D-Fructose 1,6-bisphosphate (R00756, EC 2.7.1.11). Catalysed by ATP-dependent phosphofructokinase / diphosphate-dependent phosphofructokinase: LZC94_42710.
D-Fructose 1,6-bisphosphate => D-Fructose 6-phosphate. D-Fructose 1,6-bisphosphate + H2O <=> D-Fructose 6-phosphate + Orthophosphate (R00762, EC 3.1.3.11). Catalysed by fructose-1,6-bisphosphatase I: fbp (LZC94_42390).
D-Fructose 6-phosphate <=> D-Fructose 1,6-bisphosphate. Diphosphate + D-Fructose 6-phosphate <=> Orthophosphate + D-Fructose 1,6-bisphosphate (R00764, EC 2.7.1.90). Catalysed by ATP-dependent phosphofructokinase / diphosphate-dependent phosphofructokinase: LZC94_42710.
D-Glyceraldehyde 3-phosphate <=> Glycerone phosphate (R01015, EC 5.3.1.1). Catalysed by triosephosphate isomerase (TIM): tpiA (LZC94_08970).
alpha-D-Glucose <=> D-Fructose (R00878, EC 5.3.1.5). Catalysed by xylose isomerase: xylA (LZC94_29220).
D-Allose 6-phosphate <=> D-Allulose 6-phosphate (R09030, EC 5.3.1.6). Catalysed by ribose 5-phosphate isomerase B: rpiB (LZC94_34725).

## Modules complete in this genome
GDP-D-Rha biosynthesis, GDP-Man => GDP-D-Rha (M01018)
